GMP biosynthesis in Hoylesella timonensis CRIS 5C-B1

Class: Purine metabolism. Proteins placed by automatic annotation (unreviewed entries).

Sub-pathway: GMP from XMP (L-Gln route)
Step 1 of 1: GMP synthase (glutamine-hydrolyzing) (EC 6.3.5.2). Genes: guaA (HMPREF9019_0774, D1VWD1)
  XMP + L-glutamine + ATP + H2O = GMP + L-glutamate + AMP + diphosphate + 2 H(+) [RHEA:11680]
